# Ribosome biogenesis in eukaryotes - Varroa destructor (honeybee mite)
KEGG pathway vde03008
Organism: Varroa destructor (honeybee mite) (Eukaryotes > Animals > other Arthropods > Chelicerates)
Derived from the reference map by orthology, which does not show that the pathway is active here.
Class: Genetic Information Processing > Translation

Ribosomes are the cellular factories responsible for making proteins. In eukaryotes, ribosome biogenesis involves the production and correct assembly of four rRNAs and about 80 ribosomal proteins. It requires hundreds of factors not present in the mature particle. In the absence of these proteins, ribosome biogenesis is stalled and cell growth is terminated even under optimal growth conditions. The primary pre-rRNA transcript is assembled into the 90S pre-ribosome, which contains both 40S and 60S assembly factors. Within this complex, the pre-rRNA is cleaved. pre-60S ribosomes are subjected to several sequential processing steps in the nucleoplasm involving numerous assembly intermediates before it is exported to the cytoplasm and matured into the 60S ribosomal subunit. The pre-40S ribosome is matured to the small ribosomal subunit in the cytoplasm by cleavage.

## Genes
* CkIIbeta (111253446): casein kinase II subunit beta [K03115]
* CkIIalpha (111245579): casein kinase II subunit alpha isoform X1 [K03097; EC 2.7.11.1]
* Mat89Ba (111252058): nucleolar protein 6-like [K14544]
* 111245526: ribosomal RNA-processing protein 7 homolog A-like [K14545]
* 111251564: uncharacterized protein LOC111251564 [K14546]
* l(3)72Dn (111249223): U3 small nucleolar RNA-associated protein 4 homolog [K14548]
* 111250523: U3 small nucleolar RNA-associated protein 15 homolog [K14549]
* l(2)k09022 (111253740): HEAT repeat-containing protein 1-like [K14550]
* l(2)05287 (111248675): WD repeat-containing protein 75-like isoform X1 [K14552]
* wcd (111245940): U3 small nucleolar RNA-associated protein 18 homolog isoform X1 [K14553]
* 111249958: WD repeat-containing protein 36-like [K14554]
* 111244003: transducin beta-like protein 3 [K14555]
* 111248447: WD repeat-containing protein 3-like isoform X1 [K14556]
* 111247430: U3 small nucleolar RNA-associated protein 6 homolog isoform X1 [K14557]
* 111251349: periodic tryptophan protein 2 homolog [K14558]
* 111250988: U3 small nucleolar ribonucleoprotein protein MPP10-like isoform X1 [K14559]
* 111243473: U3 small nucleolar ribonucleoprotein protein IMP3-like isoform X1 [K14560]
* 111251361: U3 small nucleolar ribonucleoprotein protein IMP4-like [K14561]
* Fib (111253642): rRNA 2'-O-methyltransferase fibrillarin-like [K14563; EC 2.1.1.-]
* Nop56 (111246518): nucleolar protein 56-like [K14564]
* 111249869: uncharacterized protein LOC111249869 [K14564]
* nop5 (111253914): nucleolar protein 58-like isoform X1 [K14565]
* hoip (111243187): 13 kDa ribonucleoprotein-associated protein-like [K12845]
* Nop60B (111253752): putative H/ACA ribonucleoprotein complex subunit 4 [K11131; EC 5.4.99.-]
* NHP2 (111248750): H/ACA ribonucleoprotein complex subunit 2-like protein [K11129]
* 111253972: H/ACA ribonucleoprotein complex subunit 1-like isoform X1 [K11128]
* Bka (111246971): rRNA-processing protein FCF1 homolog isoform X1 [K14566]
* 111254520: U3 small nucleolar RNA-associated protein 14 homolog A-like isoform X1 [K14567]
* drosha (111254449): ribonuclease 3-like isoform X1 [K03685; EC 3.1.26.3]
* 111247385: ribosomal RNA small subunit methyltransferase NEP1-like isoform X1 [K14568; EC 2.1.1.260]
* 111249982: ribosome biogenesis protein BMS1 homolog isoform X1 [K14569]
* l(1)G0020 (111249961): RNA cytidine acetyltransferase-like [K14521; EC 2.3.1.-]
* Rtc1 (111248842): RNA 3'-terminal phosphate cyclase-like protein [K11108]
* Pop1 (111253612): ribonucleases P/MRP protein subunit POP1-like [K01164; EC 3.1.26.5]
* 111247912: uncharacterized protein LOC111247912 isoform X1 [K14523; EC 3.1.26.5]
* Pop4 (111253861): ribonuclease P protein subunit p29-like isoform X1 [K03538; EC 3.1.26.5]
* 111249898: ribonuclease P/MRP protein subunit POP5-like [K03537; EC 3.1.26.5]
* Rpp25 (111243189): ribonuclease P protein subunit p25-like protein [K14525; EC 3.1.26.5]
* Rpp20 (111251164): ribonuclease P protein subunit p20-like [K14527; EC 3.1.26.5]
* 111251651: ribonuclease P protein subunit p30-like [K03539; EC 3.1.26.5]
* 111243813: uncharacterized protein LOC111243813 [K14530; EC 3.1.26.5]
* 111243642: RNA exonuclease 1 homolog [K14570; EC 3.1.-.-]
* Rexo5 (111251508): uncharacterized protein LOC111251508 [K14570; EC 3.1.-.-]
* 111246480: oligoribonuclease, mitochondrial-like [K13288; EC 3.1.-.-]
* pcm (111252019): 5'-3' exoribonuclease 1-like isoform X1 [K12618; EC 3.1.13.-]
* Rat1 (111254138): 5'-3' exoribonuclease 2 homolog isoform X1 [K12619; EC 3.1.13.-]
* Non1 (111253308): nucleolar GTP-binding protein 1-like [K06943]
* Ns2 (111248576): nucleolar GTP-binding protein 2-like [K14537]
* Ns1 (111244522): guanine nucleotide-binding protein-like 3 homolog [K14538]
* 111252388: nuclear valosin-containing protein-like isoform X1 [K14571]
* 111248727: midasin-like [K14572]
* 111249328: RNA-binding protein 28-like [K14573]
* 111245926: RNA-binding protein NOB1-like [K11883]
* 111243376: GTP-binding nuclear protein Ran-like [K07936]
* 111244680: GTP-binding nuclear protein Ran-like isoform X1 [K07936]
* Ran (111248419): GTP-binding nuclear protein Ran [K07936]
* emb (111246156): exportin-1-like [K14290]
* 111252675: 60S ribosomal export protein NMD3-like [K07562]
* 111250278: nuclear RNA export factor 1-like [K14284]
* Nxt1 (111254370): NTF2-related export protein 1-like [K14285]
* eIF6 (111244258): eukaryotic translation initiation factor 6-like [K03264]
* Sbds (111248309): ribosome maturation protein SBDS-like [K14574]
* 111253918: elongation factor-like GTPase 1 isoform X1 [K14536; EC 3.6.5.-]
* Ns3 (111251786): large subunit GTPase 1 homolog [K14539; EC 3.6.1.-]
* 111254127: spermatogenesis-associated protein 5-like [K14575]
* Ak6 (111249564): adenylate kinase isoenzyme 6-like [K18532; EC 2.7.4.3]
* RIOK1 (111250149): serine/threonine-protein kinase RIO1-like [K07178; EC 2.7.11.1]
* RIOK2 (111243358): serine/threonine-protein kinase RIO2-like [K07179; EC 2.7.11.1]
